Lipid metabolism > glycerolipid biosynthesis > phosphatidylethanolamine > mitochondrial phosphatidylserine decarboxylation pathway > phosphatidylserine-transfer-dependent route
Arabidopsis thaliana, MapMan bin assignment (PLAZA 5.0)

Identifier: 5.2.4.3.1
Parent bin: Lipid metabolism > glycerolipid biosynthesis > phosphatidylethanolamine > mitochondrial phosphatidylserine decarboxylation pathway
Child terms with annotated genes: Lipid metabolism > glycerolipid biosynthesis > phosphatidylethanolamine > mitochondrial phosphatidylserine decarboxylation pathway > phosphatidylserine-transfer-dependent route > UPS2-Mdm35 phospholipid transfer complex (2)

Lipid metabolism > glycerolipid biosynthesis > phosphatidylethanolamine > mitochondrial phosphatidylserine decarboxylation pathway > phosphatidylserine-transfer-dependent route > UPS2-Mdm35 phospholipid transfer complex (2):
- AT4G33100 (protein phosphatase)
- AT5G13070 (MSF1-like family protein)
